Pold2
Organism: Rattus norvegicus (translated from human by orthology)
Evidence: text mining, prediction, high-throughput screens or automatic expansion of pathway diagrams; not curated as such by hand
Identifier: Q6AXY4
Protein name: DNA polymerase delta subunit 2

Text-mined or predicted regulation:
Transcription factors without a cited paper, each regulates transcription of Pold2: Egr1, Ets1, Fos, Mitf, Tfap2c [PAZAR, DoRothEA confidence D]